Purine nucleoside salvage in Bacillus infantis NRRL B-14911

Class: Purine metabolism. Proteins placed by automatic annotation (unreviewed entries).

Member: purine-nucleoside phosphorylase (EC 2.4.2.1). Genes: N288_17450 (U5LD52)
  a purine 2'-deoxy-D-ribonucleoside + phosphate = a purine nucleobase + 2-deoxy-alpha-D-ribose 1-phosphate [RHEA:36431]
